Phosphatidylcholine biosynthesis in Chanos chanos

Class: Phospholipid metabolism. Proteins placed by automatic annotation (unreviewed entries).

Sub-pathway: phosphatidylcholine from phosphocholine
Step 1 of 2: choline-phosphate cytidylyltransferase (EC 2.7.7.15). Genes: pcyt1ab (A0A6J2UQQ6), pcyt1ba (A0A6J2UTU5), pcyt1aa (A0A6J2VEG8), pcyt1bb (A0A6J2VYM3)
  phosphocholine + CTP + H(+) = CDP-choline + diphosphate [RHEA:18997]

Not placed at a step:
Member: phosphatidylethanolamine N-methyltransferase (EC 2.1.1.17); phosphatidyl-N-methylethanolamine N-methyltransferase (EC 2.1.1.71). Genes: pemt (A0A6J2VGL8)
  a 1,2-diacyl-sn-glycero-3-phosphoethanolamine + S-adenosyl-L-methionine = a 1,2-diacyl-sn-glycero-3-phospho-N-methylethanolamine + S-adenosyl-L-homocysteine + H(+) [RHEA:11164]
  a 1,2-diacyl-sn-glycero-3-phospho-N-methylethanolamine + S-adenosyl-L-methionine = a 1,2-diacyl-sn-glycero-3-phospho-N,N-dimethylethanolamine + S-adenosyl-L-homocysteine + H(+) [RHEA:32735]
  a 1,2-diacyl-sn-glycero-3-phospho-N,N-dimethylethanolamine + S-adenosyl-L-methionine = a 1,2-diacyl-sn-glycero-3-phosphocholine + S-adenosyl-L-homocysteine + H(+) [RHEA:32739]
  1,2-di-(9Z,12Z-octadecadienoyl)-sn-glycero-3-phospho-N,N-dimethylethanolamine + S-adenosyl-L-methionine = 1,2-di-(9Z,12Z-octadecadienoyl)-sn-glycero-3-phosphocholine + S-adenosyl-L-homocysteine + H(+) [RHEA:70747]
  1-hexadecanoyl-2-(4Z,7Z,10Z,13Z,16Z,19Z-docosahexaenoyl)-sn-glycero-3-phospho-N-methylethanolamine + S-adenosyl-L-methionine = 1-hexadecanoyl-2-(4Z,7Z,10Z,13Z,16Z,19Z-docosahexaenoyl)-sn-glycero-3-phospho-N,N-dimethylethanolamine + S-adenosyl-L-homocysteine + H(+) [RHEA:70767]
  1,2-di-(9Z,12Z,15Z-octadecatrienoyl)-sn-glycero-3-phospho-N,N-dimethylethanolamine + S-adenosyl-L-methionine = 1,2-di-(9Z,12Z,15Z-octadecatrienoyl)-sn-glycero-3-phosphocholine + S-adenosyl-L-homocysteine + H(+) [RHEA:70759]
  1,2-di-(9Z-octadecenoyl)-sn-glycero-3-phosphoethanolamine + S-adenosyl-L-methionine = 1,2-di-(9Z-octadecenoyl)-sn-glycero-3-phospho-N-methylethanolamine + S-adenosyl-L-homocysteine + H(+) [RHEA:70619]
  1,2-di-(9Z,12Z-octadecadienoyl)-sn-glycero-3-phosphoethanolamine + S-adenosyl-L-methionine = 1,2-di-(9Z,12Z-octadecadienoyl)-sn-glycero-3-phospho-N-methylethanolamine + S-adenosyl-L-homocysteine + H(+) [RHEA:70739]
  1,2-di-(9Z,12Z-octadecadienoyl)-sn-glycero-3-phospho-N-methylethanolamine + S-adenosyl-L-methionine = 1,2-di-(9Z,12Z-octadecadienoyl)-sn-glycero-3-phospho-N,N-dimethylethanolamine + S-adenosyl-L-homocysteine + H(+) [RHEA:70743]
  1,2-di-(9Z-octadecenoyl)-sn-glycero-3-phospho-N-methylethanolamine + S-adenosyl-L-methionine = 1,2-di-(9Z-octadecenoyl)-sn-glycero-3-phospho-N,N-dimethylethanolamine + S-adenosyl-L-homocysteine + H(+) [RHEA:46112]
  1,2-di-(9Z,12Z,15Z-octadecatrienoyl)-sn-glycero-3-phosphoethanolamine + S-adenosyl-L-methionine = 1,2-di-(9Z,12Z,15Z-octadecatrienoyl)-sn-glycero-3-phospho-N-methylethanolamine + S-adenosyl-L-homocysteine + H(+) [RHEA:70751]
  1-hexadecanoyl-2-(4Z,7Z,10Z,13Z,16Z,19Z-docosahexaenoyl)-sn-glycero-3-phosphoethanolamine + S-adenosyl-L-methionine = 1-hexadecanoyl-2-(4Z,7Z,10Z,13Z,16Z,19Z-docosahexaenoyl)-sn-glycero-3-phospho-N-methylethanolamine + S-adenosyl-L-homocysteine + H(+) [RHEA:70763]
  1,2-di-(9Z,12Z,15Z-octadecatrienoyl)-sn-glycero-3-phospho-N-methylethanolamine + S-adenosyl-L-methionine = 1,2-di-(9Z,12Z,15Z-octadecatrienoyl)-sn-glycero-3-phospho-N,N-dimethylethanolamine + S-adenosyl-L-homocysteine + H(+) [RHEA:70755]
  1,2-di-(9Z-octadecenoyl)-sn-glycero-3-phospho-N,N-dimethylethanolamine + S-adenosyl-L-methionine = 1,2-di-(9Z-octadecenoyl)-sn-glycero-3-phosphocholine + S-adenosyl-L-homocysteine + H(+) [RHEA:70623]
  1-hexadecanoyl-2-(4Z,7Z,10Z,13Z,16Z,19Z-docosahexaenoyl)-sn-glycero-3-phospho-N,N-dimethylethanolamine + S-adenosyl-L-methionine = 1-hexadecanoyl-2-(4Z,7Z,10Z,13Z,16Z,19Z-docosahexaenoyl)-sn-glycero-3-phosphocholine + S-adenosyl-L-homocysteine + H(+) [RHEA:70771]
